Organism: Lysobacter spongiicola DSM 21749. Proteins placed by automatic annotation (unreviewed entries).

Sub-pathway: (S)-dihydroorotate from bicarbonate
Step 1 of 3: carbamoyl-phosphate synthase (glutamine-hydrolyzing) (EC 6.3.5.5); glutaminase (EC 3.5.1.2). Genes: carA (SAMN02745674_00347, A0A1T4MAV7)
  hydrogencarbonate + L-glutamine + 2 ATP + H2O = carbamoyl phosphate + L-glutamate + 2 ADP + phosphate + 2 H(+) [RHEA:18633]
  L-glutamine + H2O = L-glutamate + NH4(+) [RHEA:15889]
Step 1 of 3: carbamoyl-phosphate synthase (glutamine-hydrolyzing) (EC 6.3.5.5); carbamoyl-phosphate synthase (ammonia) (EC 6.3.4.16). Genes: carB (SAMN02745674_00344, A0A1T4MA12)
  hydrogencarbonate + L-glutamine + 2 ATP + H2O = carbamoyl phosphate + L-glutamate + 2 ADP + phosphate + 2 H(+) [RHEA:18633]
  hydrogencarbonate + NH4(+) + 2 ATP = carbamoyl phosphate + 2 ADP + phosphate + 2 H(+) [RHEA:18029]
Step 2 of 3: aspartate carbamoyltransferase (EC 2.1.3.2). Genes: pyrB (SAMN02745674_02070, A0A1T4RBY4)
  carbamoyl phosphate + L-aspartate = N-carbamoyl-L-aspartate + phosphate + H(+) [RHEA:20013]

Sub-pathway: orotate from (S)-dihydroorotate (quinone route)
Step 1 of 1: dihydroorotate dehydrogenase (quinone) (EC 1.3.5.2). Genes: pyrD (SAMN02745674_00893, A0A1T4NTD6)
  (S)-dihydroorotate + a quinone = orotate + a quinol [RHEA:30187]

Sub-pathway: UMP from orotate
Step 1 of 2: orotate phosphoribosyltransferase (EC 2.4.2.10). Genes: pyrE (SAMN02745674_01576, A0A1T4QAD2)
  orotidine 5'-phosphate + diphosphate = orotate + 5-phospho-alpha-D-ribose 1-diphosphate [RHEA:10380]
Step 2 of 2: orotidine-5'-phosphate decarboxylase (EC 4.1.1.23). Genes: pyrF (SAMN02745674_02400, A0A1T4RVM2)
  orotidine 5'-phosphate + H(+) = UMP + CO2 [RHEA:11596]

Pathway: UMP biosynthesis via de novo pathway (pyrimidine metabolism) in Lysobacter spongiicola DSM 21749.
